Pathway: Fatty acid biosynthesis - Legionella sp. PC997
KEGG pathway legi00061
Organism: Legionella sp. PC997 (Prokaryotes > Bacteria > other Gammaproteobacteria > Legionella)
Projected from a reference pathway through KEGG orthologs, so not all of it need apply to this organism.
Only part of this genome's gene assignments is listed here.
Class: Metabolism > Lipid metabolism

## Reactions
  Acetyl-[acyl-carrier protein] + Malonyl-[acyl-carrier protein] => Acetoacetyl-[acp]. Acetyl-[acyl-carrier protein] + Malonyl-[acyl-carrier protein] <=> Acetoacetyl-[acp] + CO2 + Acyl-carrier protein (R04355, EC 2.3.1.179). Catalysed by 3-oxoacyl-[acyl-carrier-protein] synthase II: HBNCFIEN_01847.
  Butyryl-[acp] + Malonyl-[acyl-carrier protein] => 3-Oxohexanoyl-[acp]. Butyryl-[acp] + Malonyl-[acyl-carrier protein] <=> 3-Oxohexanoyl-[acp] + CO2 + Acyl-carrier protein (R04952, EC 2.3.1.179). Catalysed by 3-oxoacyl-[acyl-carrier-protein] synthase II: HBNCFIEN_01847.
  Hexanoyl-[acp] + Malonyl-[acyl-carrier protein] => 3-Oxooctanoyl-[acp]. Hexanoyl-[acp] + Malonyl-[acyl-carrier protein] <=> 3-Oxooctanoyl-[acp] + CO2 + Acyl-carrier protein (R04957, EC 2.3.1.179). Catalysed by 3-oxoacyl-[acyl-carrier-protein] synthase II: HBNCFIEN_01847.
  Octanoyl-[acp] + Malonyl-[acyl-carrier protein] => 3-Oxodecanoyl-[acp]. Octanoyl-[acp] + Malonyl-[acyl-carrier protein] <=> 3-Oxodecanoyl-[acp] + CO2 + Acyl-carrier protein (R04960, EC 2.3.1.179). Catalysed by 3-oxoacyl-[acyl-carrier-protein] synthase II: HBNCFIEN_01847.
  Decanoyl-[acp] + Malonyl-[acyl-carrier protein] => 3-Oxododecanoyl-[acp]. Decanoyl-[acp] + Malonyl-[acyl-carrier protein] <=> 3-Oxododecanoyl-[acp] + CO2 + Acyl-carrier protein (R04963, EC 2.3.1.179). Catalysed by 3-oxoacyl-[acyl-carrier-protein] synthase II: HBNCFIEN_01847.
  Dodecanoyl-[acyl-carrier protein] + Malonyl-[acyl-carrier protein] => 3-Oxotetradecanoyl-[acp]. Dodecanoyl-[acyl-carrier protein] + Malonyl-[acyl-carrier protein] <=> 3-Oxotetradecanoyl-[acp] + CO2 + Acyl-carrier protein (R04726, EC 2.3.1.179). Catalysed by 3-oxoacyl-[acyl-carrier-protein] synthase II: HBNCFIEN_01847.
  Tetradecanoyl-[acp] + Malonyl-[acyl-carrier protein] => 3-Oxohexadecanoyl-[acp]. Tetradecanoyl-[acp] + Malonyl-[acyl-carrier protein] <=> 3-Oxohexadecanoyl-[acp] + CO2 + Acyl-carrier protein (R04968, EC 2.3.1.179). Catalysed by 3-oxoacyl-[acyl-carrier-protein] synthase II: HBNCFIEN_01847.
  Acyl-[acyl-carrier protein] + Malonyl-[acyl-carrier protein] => 3-Oxoacyl-[acyl-carrier protein]. Acyl-[acyl-carrier protein] + Malonyl-[acyl-carrier protein] <=> 3-Oxoacyl-[acyl-carrier protein] + CO2 + Acyl-carrier protein (R02768, EC 2.3.1.179). Catalysed by 3-oxoacyl-[acyl-carrier-protein] synthase II: HBNCFIEN_01847.
  Hexadecanoyl-[acp] + Malonyl-[acyl-carrier protein] => 3-Oxostearoyl-[acp]. Hexadecanoyl-[acp] + Malonyl-[acyl-carrier protein] <=> 3-Oxostearoyl-[acp] + Acyl-carrier protein + CO2 (R07762, EC 2.3.1.179). Catalysed by 3-oxoacyl-[acyl-carrier-protein] synthase II: HBNCFIEN_01847.
